Organism: Mus musculus (translated from human by orthology)
Evidence: text mining, prediction, high-throughput screens or automatic expansion of pathway diagrams; not curated as such by hand

Text-mined or predicted regulation:
1. Hif1a (Hypoxia-inducible factor 1-alpha) regulates transcription of [this gene product] [HTRIdb, PAZAR, DoRothEA confidence D; PMID 19828020]
2. Transcription factors without a cited paper, each regulates transcription of [this gene product]: Cebpa, Ctcf, Ets1, Mitf, Stat1, Tfap2c [PAZAR, DoRothEA confidence D]; Snapc4 [ReMap, DoRothEA confidence D]

Target: Arl6
Identifier: O88848
Protein name: ADP-ribosylation factor-like protein 6